# Vesicle trafficking > endocytic trafficking > ESCRT-mediated sorting > ESCRT-III complex > associated component FREE1

Organism: Glycine max
Source: MapMan bin assignment (PLAZA 5.0)

Genes assigned to this bin (4):
LOC100777310 LOC100779033 LOC100794840 LOC100788920

Identifier: 22.4.1.3.7
Parent bin: Vesicle trafficking > endocytic trafficking > ESCRT-mediated sorting > ESCRT-III complex
